Phenylalanine, tyrosine and tryptophan biosynthesis - Marinobacter salarius
KEGG pathway msr00400
Organism: Marinobacter salarius (Prokaryotes > Bacteria > other Gammaproteobacteria > Marinobacter)
Projected from a reference pathway through KEGG orthologs, so not all of it need apply to this organism.
Class: Metabolism > Amino acid metabolism

[Tryptophan biosynthesis, chorismate => tryptophan (module M00023, partly present)]
1) Chorismate => Anthranilate. Chorismate + Ammonia <=> Anthranilate + Pyruvate + H2O (R00985, EC 4.1.3.27). Catalysed by anthranilate synthase component I: AU15_02250. Alternatively: Chorismate + L-Glutamine <=> Anthranilate + Pyruvate + L-Glutamate (R00986, EC 4.1.3.27). Catalysed by anthranilate synthase component I: AU15_02250.
2) Anthranilate <=> N-(5-Phospho-D-ribosyl)anthranilate. Reaction R01073. No gene is listed for this step.
3) N-(5-Phospho-D-ribosyl)anthranilate <=> 1-(2-Carboxyphenylamino)-1-deoxy-D-ribulose 5-phosphate (R03509, EC 5.3.1.24). Catalysed by phosphoribosylanthranilate isomerase: AU15_07535.
4) 1-(2-Carboxyphenylamino)-1-deoxy-D-ribulose 5-phosphate <=> Indoleglycerol phosphate. 1-(2-Carboxyphenylamino)-1-deoxy-D-ribulose 5-phosphate <=> Indoleglycerol phosphate + CO2 + H2O (R03508, EC 4.1.1.48). Catalysed by indole-3-glycerol phosphate synthase: trpC (AU15_02235).
5) Indoleglycerol phosphate <=> L-Tryptophan. L-Serine + Indoleglycerol phosphate <=> L-Tryptophan + D-Glyceraldehyde 3-phosphate + H2O (R02722, EC 4.2.1.20). Catalysed by tryptophan synthase alpha chain: trpA (AU15_07545); tryptophan synthase beta chain: AU15_07540.

[Further reactions]
  Phosphoenolpyruvate + D-Erythrose 4-phosphate => 2-Dehydro-3-deoxy-D-arabino-heptonate 7-phosphate. Phosphoenolpyruvate + D-Erythrose 4-phosphate + H2O <=> 2-Dehydro-3-deoxy-D-arabino-heptonate 7-phosphate + Orthophosphate (R01826, EC 2.5.1.54). Catalysed by 3-deoxy-7-phosphoheptulonate synthase: AU15_07605, AU15_02405.
  3-Dehydroquinate <=> 3-Dehydroshikimate. 3-Dehydroquinate <=> 3-Dehydroshikimate + H2O (R03084, EC 4.2.1.10). Catalysed by 3-dehydroquinate dehydratase II: AU15_02610.
  3-Dehydroshikimate <=> Shikimate. Shikimate + NADP+ <=> 3-Dehydroshikimate + NADPH + H+ (R02413, EC 1.1.1.25). Catalysed by shikimate dehydrogenase: aroE (AU15_04280).
  Shikimate => Shikimate 3-phosphate. ATP + Shikimate <=> ADP + Shikimate 3-phosphate (R02412, EC 2.7.1.71). Catalysed by shikimate kinase: aroK (AU15_19815).
  Chorismate <=> Prephenate (R01715, EC 5.4.99.5). Catalysed by chorismate mutase / prephenate dehydratase: AU15_06305.
  Prephenate => Phenylpyruvate. Prephenate <=> Phenylpyruvate + H2O + CO2 (R01373, EC 4.2.1.51). Catalysed by chorismate mutase / prephenate dehydratase: AU15_06305.
  Phenylpyruvate <=> L-Phenylalanine. L-Phenylalanine + 2-Oxoglutarate <=> Phenylpyruvate + L-Glutamate (R00694, EC 2.6.1.1, 2.6.1.9). Catalysed by aspartate aminotransferase: AU15_06355, AU15_02345; histidinol-phosphate aminotransferase: AU15_06310, AU15_00985.
  3-(4-Hydroxyphenyl)pyruvate <=> L-Tyrosine. L-Tyrosine + 2-Oxoglutarate <=> 3-(4-Hydroxyphenyl)pyruvate + L-Glutamate (R00734, EC 2.6.1.1, 2.6.1.9). Catalysed by aspartate aminotransferase: AU15_06355, AU15_02345; histidinol-phosphate aminotransferase: AU15_06310, AU15_00985.
  L-Arogenate => L-Phenylalanine. L-Arogenate <=> L-Phenylalanine + H2O + CO2 (R00691, EC 4.2.1.51). Catalysed by chorismate mutase / prephenate dehydratase: AU15_06305.
  Indoleglycerol phosphate <=> Indole. Indoleglycerol phosphate <=> Indole + D-Glyceraldehyde 3-phosphate (R02340, EC 4.2.1.20). Catalysed by tryptophan synthase alpha chain: trpA; tryptophan synthase beta chain: AU15_07540.
  Indole => L-Tryptophan. L-Serine + Indole <=> L-Tryptophan + H2O (R00674, EC 4.2.1.20). Catalysed by tryptophan synthase alpha chain: trpA; tryptophan synthase beta chain: AU15_07540.
